Pyruvate metabolism - Entomobacter blattae
KEGG pathway ebla00620
Organism: Entomobacter blattae (Prokaryotes > Bacteria > Alphaproteobacteria > Entomobacter)
Genes are placed on KEGG's reference pathway by orthology. The organism may not use every step.
Class: Metabolism > Carbohydrate metabolism

Reactions
- Enzyme N6-(dihydrolipoyl)lysine <=> Enzyme N6-(lipoyl)lysine. Enzyme N6-(dihydrolipoyl)lysine + NAD+ <=> Enzyme N6-(lipoyl)lysine + NADH + H+ (R07618, EC 1.8.1.4). Catalysed by dihydrolipoyl dehydrogenase: sthA (JGUZn3_04280).
- Ethanol <=> Acetaldehyde. Ethanol + NADP+ <=> Acetaldehyde + NADPH + H+ (R00746, EC 1.1.1.2). Catalysed by alcohol dehydrogenase (NADP+): adhc1 (JGUZn3_24000).
- Acetaldehyde <=> Acetyl-CoA. Acetaldehyde + CoA + NAD+ <=> Acetyl-CoA + NADH + H+ (R00228, EC 1.2.1.10). Catalysed by acetaldehyde dehydrogenase (acetylating): adhE (JGUZn3_01940).
- Ethanol <=> Acetaldehyde. Ethanol + NAD+ <=> Acetaldehyde + NADH + H+ (R00754, EC 1.1.1.1). Catalysed by S-(hydroxymethyl)glutathione dehydrogenase / alcohol dehydrogenase: flhA (JGUZn3_18500); alcohol dehydrogenase: adhB (JGUZn3_18720).

Modules complete in this genome
- Phosphate acetyltransferase-acetate kinase pathway, acetyl-CoA => acetate (M00579)
